Ogg1
Organism: Rattus norvegicus (translated from human by orthology)
Identifier: O70249
Protein name: N-glycosylase/DNA lyase

Regulation collected from pathway and interaction resources:
Capn1 inhibits Ogg1 [SPIKE; PMID 18294929]
Cux2 activates Ogg1 [SIGNOR; PMID 26221032]
Nedd4l inhibits Ogg1 [SIGNOR; PMID 33282879]
Prkca acts on Ogg1 [HPRD, PhosphoPoint; PMID 12034821]
Signalling regulators without a cited paper, each activates Ogg1: A6KJS9, Rad52, Tp63 [Wang]
Signalling regulators without a cited paper, each acts on Ogg1: Ep300 [iPTMnet]
Nfya induces transcription of Ogg1 [ExTRI, SIGNOR, TRRUST, DoRothEA confidence D; PMID 14688259, 17989114]
Tp53 (Cellular tumor antigen p53) induces transcription of Ogg1 [DoRothEA-A, ExTRI, HTRI, HTRIdb, SIGNOR, TRRUST, DoRothEA confidence A; PMID 16293709]
Binding partners, no direction known: Chgb [HPRD, SPIKE; PMID 16169070]; Ogg1 [HINT, HPRD; PMID 33211885, 35737787, 16549874]; Xrcc1 [HPRD, Lit-BM-17, SPIKE; PMID 12933815, 16713569]